One subsystem of Gut microbiome atlas model msp_1116, a genome-scale metabolic model of unclassified Sutterella (metagenomic species pangenome msp_1116): 3 reactions.
The model file names no subsystems; reactions are grouped by the subsystem or pathway that their identifiers have in BiGG, VMH, KEGG or MetaCyc, so a group may be only a fragment of its pathway.

reaction | equation | compartment | EC | gene rule | PMID
Glutaconyl-1-CoA carboxy-lyase | H+ + Glutaconyl-1-CoA → CO2 + Crotonyl-CoA | cytosol | 4.1.1.70 | - | -
4-Carboxymuconolactone carboxy-lyase | H+ + 4-Carboxymuconolactone ⇌ CO2 + 3-oxoadipate-enol-lactone | cytosol | 4.1.1.44 | - | -
4-Carboxymethylbut-3-en-4-olide enol-lactonohydrolase | H2O + 3-oxoadipate-enol-lactone → H+ + 3-Oxoadipate | cytosol | 3.1.1.24 | - | -

Subsystem: Benzoate degradation